S-assimilation
Chlamydomonas reinhardtii, MapMan bin assignment (MapMan 3, JGI v5.5)

Identifier: 14
Child terms with annotated genes: S-assimilation > sulfite redox (1); S-assimilation > AKN (1); S-assimilation > APS (18); S-assimilation > APS;PS (1); S-assimilation > sulfite oxidase;N-metabolism (1); S-assimilation > APR;PS (1)

Genes assigned to this bin (2):
- CHLRE_06g257000v5 (uncharacterized protein)
- CHLRE_02g095090v5 (uncharacterized protein)

Further genes annotated to more specific terms (23):
CHLRE_04g217929v5, CHLRE_05g239800v5, CHLRE_02g085850v5, CHLRE_04g226550v5, CHLRE_10g432600v5, CHLRE_02g107450v5, CHLRE_10g431800v5, CHLRE_02g086000v5, CHLRE_01g012126v5, CHLRE_05g239900v5, CHLRE_08g365692v5, CHLRE_10g430200v5, CHLRE_16g671400v5, CHLRE_05g239750v5, CHLRE_04g226600v5, CHLRE_06g293800v5, CHLRE_01g011901v5, CHLRE_16g677500v5, CHLRE_16g671350v5, CHLRE_02g090550v5, CHLRE_03g160400v5, CHLRE_04g226050v5, CHLRE_12g517150v5
